Path2Models BMID000000141967: Cysteine and methionine metabolism
Organism: Aedes aegypti
27 reactions and 21 genes.
The model assigns no subsystems; reactions are grouped by the KEGG pathway of their KEGG reaction, so a group may be only a fragment of its pathway. Arrows are two-way because the pipeline did not curate directions.

- H2O + L-cystathionine dizwitterion ⇌ homocysteine zwitterion + L-serine in the intracellular. L-serine hydro-lyase (adding homocysteine; L-cystathionine-forming) (EC 4.2.1.22), encoded by AaeL_AAEL008467 or AaeL_AAEL008468.
- S-adenosyl-L-homocysteine + H2O ⇌ homocysteine zwitterion + adenosine in the intracellular. S-Adenosyl-L-homocysteine hydrolase (EC 3.3.1.1), encoded by AaeL_AAEL005524 or AaeL_AAEL008341.
- H(+) + S-adenosyl-L-homocysteine + L-methionine zwitterion ⇌ homocysteine zwitterion + S-adenosyl-L-methionine in the intracellular. S-Adenosyl-L-methionine:L-homocysteine S-methyltransferase (EC 2.1.1.-, 2.1.1.10), encoded by AaeL_AAEL004728.
- H(+) + S-adenosyl-L-methionine ⇌ CO(2) + S-adenosylmethioninaminium in the intracellular. S-adenosyl-L-methionine carboxy-lyase [(5-deoxy-5-adenosyl)(3-aminopropyl)methylsulfonium-forming] (EC 4.1.1.50), encoded by AaeL_AAEL001176.
- H(+) + spermidine(3+) + 5'-S-methyl-5'-thioadenosine ⇌ putrescine + S-adenosylmethioninaminium in the intracellular. S-adenosylmethioninamine:putrescine 3-aminopropyltransferase (EC 2.5.1.16), encoded by AaeL_AAEL010071.
- H(+) + 5'-S-methyl-5'-thioadenosine + spermine(4+) ⇌ spermidine(3+) + S-adenosylmethioninaminium in the intracellular. S-adenosylmethioninamine:spermidine 3-aminopropyltransferase (EC 2.5.1.16, 2.5.1.22), encoded by AaeL_AAEL001378 or AaeL_AAEL010071.
- H2O + ATP + L-methionine zwitterion ⇌ diphosphate(3-) + S-adenosyl-L-methionine + phosphate in the intracellular. ATP:L-methionine S-adenosyltransferase (EC 2.5.1.6), encoded by AaeL_AAEL004501.
- L-methionine zwitterion + (6S)-5,6,7,8-tetrahydrofolate ⇌ homocysteine zwitterion + 5-methyltetrahydrofolate(2-) in the intracellular. 5-Methyltetrahydrofolate:L-homocysteine S-methyltransferase (EC 2.1.1.13, 2.1.1.14), encoded by AaeL_AAEL004728.
- homocysteine zwitterion + betaine ⇌ N,N-dimethylglycine zwitterion + L-methionine zwitterion in the intracellular. Trimethylaminoacetate:L-homosysteine S-methyltransferase (EC 2.1.1.5), encoded by AaeL_AAEL004728.
- 4-methylthio-2-oxobutanoate + L-glutamate ⇌ 2-oxoglutarate + L-methionine zwitterion in the intracellular. R07396 (EC 2.6.1.2, 2.6.1.42, 2.6.1.5, 2.6.1.57, 2.6.1.6, 2.6.1.73), encoded by AaeL_AAEL008963.
- 2-oxoglutarate + L-cysteate(1-) ⇌ 3-sulfonatopyruvate(2-) + L-glutamate in the intracellular. L-cysteate:2-oxoglutarate aminotransferase (EC 2.6.1.1), encoded by AaeL_AAEL002399 or AaeL_AAEL012579.
- 2-oxoglutarate + 3-sulfino-L-alanine ⇌ 3-sulfinyl-pyruvate + L-glutamate in the intracellular. 3-sulfino-L-alanine:2-oxoglutarate aminotransferase (EC 2.6.1.-, 2.6.1.1), encoded by AaeL_AAEL002399 or AaeL_AAEL012579.
- 2-oxoglutarate + L-cysteine zwitterion ⇌ 3-mercaptopyruvate + L-glutamate in the intracellular. L-Cysteine:2-oxoglutarate aminotransferase (EC 2.6.1.1, 2.6.1.3), encoded by AaeL_AAEL002399 or AaeL_AAEL012579.
- 2-oxoglutarate + L-cysteine zwitterion ⇌ 3-mercaptopyruvate + glutamate(1-) in the intracellular. L-cysteine:2-oxoglutarate aminotransferase (EC 2.6.1.1), encoded by AaeL_AAEL002399 or AaeL_AAEL012579.
- H(+) + NADH(2-) + 3-mercaptopyruvate ⇌ NAD(+) + 3-Mercaptolactate in the intracellular. 3-Mercaptolactate:NAD+ oxidoreductase (EC 1.1.1.27), encoded by AaeL_AAEL012014.
- H2O + dioxygen + L-methionine zwitterion ⇌ NH4(+) + hydrogen peroxide + 4-methylthio-2-oxobutanoate in the intracellular. L-Methionine:oxygen oxidoreductase (deaminating) (EC 1.4.3.2), encoded by AaeL_AAEL008963.
- H(+) + 4-methylthio-2-oxobutanoate + formate ⇌ dioxygen + 1,2-dihydroxy-3-keto-5-methylthiopentene in the intracellular. 1,2-dihydroxy-5-(methylthio)pent-1-en-3-one:oxygen oxidoreductase (formate-forming) (EC 1.13.11.54), encoded by AaeL_AAEL004860.
- H(+) + dioxygen + 1,2-dihydroxy-3-keto-5-methylthiopentene ⇌ H(+) + 3-(methylthio)propionate + carbon monoxide(1+) + formate in the intracellular. 1,2-dihydroxy-5-(methylthio)pent-1-en-3-one:oxygen oxidoreductase (formate- and CO-forming) (EC 1.13.11.53), encoded by AaeL_AAEL004860.
- H2O + 5-(methylsulfanyl)-2,3-dioxopentyl phosphate(2-) ⇌ H(+) + 1,2-dihydroxy-3-keto-5-methylthiopentene + phosphate in the intracellular. 2-hydroxy-5-(methylthio)-3-oxopent-1-enyl phosphate phosphohydrolase (EC 3.1.3.77, 3.1.3.87), encoded by AaeL_AAEL000109.
- H(+) + 3-sulfino-L-alanine ⇌ dioxygen + L-cysteine zwitterion in the intracellular. L-Cysteine:oxygen oxidoreductase (EC 1.13.11.20), encoded by AaeL_AAEL007416.
- H2O + L-cystathionine dizwitterion ⇌ NH4(+) + 2-oxobutanoate + L-cysteine zwitterion in the intracellular. L-cystathionine cysteine-lyase (deaminating; 2-oxobutanoate-forming) (EC 4.4.1.1), encoded by AaeL_AAEL004059.
- H2O + L-cysteine zwitterion ⇌ H(+) + NH4(+) + pyruvate + hydrogen sulfide in the intracellular. L-Cysteine hydrogen-sulfide-lyase (deaminating; pyruvate-forming) (EC 4.1.99.1, 4.4.1.1, 4.4.1.8), encoded by AaeL_AAEL004059.
- H2O + L-cystine zwitterion ⇌ NH4(+) + pyruvate + 3-disulfanyl-L-alanine zwitterion in the intracellular. L-Cystine L-Cysteine-lyase (deaminating) (EC 4.4.1.1, 4.4.1.8), encoded by AaeL_AAEL004059.
- homocysteine zwitterion + 5-methyltetrahydropteroyltri-L-glutamate(4-) ⇌ tetrahydropteroyltri-L-glutamate(4-) + L-methionine zwitterion in the intracellular. 5-Methyltetrahydropteroyltri-L-glutamate:L-homocysteine S-methyltransferase (EC 2.1.1.14), encoded by AaeL_AAEL004728.
- H2O + 5-(methylsulfanyl)-2,3-dioxopentyl phosphate(2-) ⇌ S-methyl-5-thio-D-ribulose 1-phosphate(2-) in the intracellular. S-methyl-5-thio-D-ribulose-1-phosphate hydro-lyase (EC 4.2.1.109), encoded by AaeL_AAEL011830.
- S-methyl-5-thio-alpha-D-ribose 1-phosphate(2-) ⇌ S-methyl-5-thio-D-ribulose 1-phosphate(2-) in the intracellular. 5-Methylthio-5-deoxy-D-ribose-1-phosphate ketol-isomerase (EC 5.3.1.23), encoded by AaeL_AAEL013828.
- adenine + S-methyl-5-thio-alpha-D-ribose 1-phosphate(2-) ⇌ 5'-S-methyl-5'-thioadenosine + phosphate in the intracellular. S-methyl-5'-thioadenosine:phosphate S-methyl-5-thio-alpha-D-ribosyl-transferase (EC 2.4.2.28), encoded by AaeL_AAEL012172 or AaeL_AAEL012179.

Genes: AaeL_AAEL008467, AaeL_AAEL008468, AaeL_AAEL004059, AaeL_AAEL008963, AaeL_AAEL004860, AaeL_AAEL011830, AaeL_AAEL013828, AaeL_AAEL012172, AaeL_AAEL012179, AaeL_AAEL010071, AaeL_AAEL001176, AaeL_AAEL004501, AaeL_AAEL005524, AaeL_AAEL008341, AaeL_AAEL004728, AaeL_AAEL000109, AaeL_AAEL002399, AaeL_AAEL012579, AaeL_AAEL007416, AaeL_AAEL012014, AaeL_AAEL001378